Organism: Ceraceosorus guamensis. Proteins placed by automatic annotation (unreviewed entries).

Member: ribonucleoside-diphosphate reductase (EC 1.17.4.1). Genes: IE81DRAFT_74744 (A0A316VMJ9)
  a 2'-deoxyribonucleoside 5'-diphosphate + [thioredoxin]-disulfide + H2O = a ribonucleoside 5'-diphosphate + [thioredoxin]-dithiol [RHEA:23252]

Pathway: DNA replication (genetic information processing) in Ceraceosorus guamensis.
